L-phenylalanine degradation in Vespula vulgaris

Class: Amino-acid degradation. Proteins placed by automatic annotation (unreviewed entries).

Sub-pathway: acetoacetate and fumarate from L-phenylalanine
Step 1 of 6: phenylalanine 4-monooxygenase (EC 1.14.16.1). Genes: HZH66_001540 (A0A834KRA9)
  (6R)-L-erythro-5,6,7,8-tetrahydrobiopterin + L-phenylalanine + O2 = (4aS,6R)-4a-hydroxy-L-erythro-5,6,7,8-tetrahydrobiopterin + L-tyrosine [RHEA:20273]
Step 2 of 6: tyrosine transaminase (EC 2.6.1.5); aromatic-amino-acid transaminase (EC 2.6.1.57). Genes: HZH66_013107 (A0A834J794)
  L-tyrosine + 2-oxoglutarate = 3-(4-hydroxyphenyl)pyruvate + L-glutamate [RHEA:15093]
Step 4 of 6: homogentisate 1,2-dioxygenase (EC 1.13.11.5). Genes: HZH66_010758 (A0A834JMB7)
  homogentisate + O2 = 4-maleylacetoacetate + H(+) [RHEA:15449]
Step 5 of 6: maleylacetoacetate isomerase (EC 5.2.1.2); glutathione transferase (EC 2.5.1.18). Genes: HZH66_007072 (A0A834N489)
  4-maleylacetoacetate = 4-fumarylacetoacetate [RHEA:14817]
  RX + glutathione = an S-substituted glutathione + a halide anion + H(+) [RHEA:16437]
Step 6 of 6: fumarylacetoacetase (EC 3.7.1.2). Genes: HZH66_013540 (A0A834J562)
  4-fumarylacetoacetate + H2O = acetoacetate + fumarate + H(+) [RHEA:10244]
